XMP biosynthesis via de novo pathway in Sphingopyxis indica

Class: Purine metabolism. Proteins placed by automatic annotation (unreviewed entries).

Sub-pathway: XMP from IMP
Step 1 of 1: IMP dehydrogenase (EC 1.1.1.205). Genes: guaB (SAMN06295955_101168, A0A239DA52)
  IMP + NAD(+) + H2O = XMP + NADH + H(+) [RHEA:11708]
